# Kaladp0047s0231 targets (part 1 of 2)

Organism: Kalanchoe laxiflora
Source: PlantRegMap
Method: promoter scan with the factor's binding motif, no further support

Genes with the motif in their promoter (2551):
Kaladp0001s0009, Kaladp0001s0028, Kaladp0001s0042, Kaladp0001s0048, Kaladp0001s0056, Kaladp0001s0123, Kaladp0001s0126, Kaladp0001s0148, Kaladp0001s0151, Kaladp0001s0168, Kaladp0001s0219, Kaladp0001s0230, Kaladp0001s0234, Kaladp0001s0236, Kaladp0001s0244, Kaladp0001s0248, Kaladp0001s0249, Kaladp0001s0258, Kaladp0001s0259, Kaladp0001s0265, Kaladp0001s0292, Kaladp0001s0295, Kaladp0001s0297, Kaladp0001s0307, Kaladp0001s0312,
Kaladp0001s0313, Kaladp0002s0020, Kaladp0002s0022, Kaladp0002s0026, Kaladp0002s0050, Kaladp0002s0060, Kaladp0002s0068, Kaladp0002s0069, Kaladp0002s0071, Kaladp0002s0099, Kaladp0002s0105, Kaladp0002s0116, Kaladp0002s0120, Kaladp0002s0122, Kaladp0003s0017, Kaladp0003s0029, Kaladp0003s0032, Kaladp0003s0058, Kaladp0003s0069, Kaladp0003s0073, Kaladp0003s0080, Kaladp0003s0088, Kaladp0003s0096, Kaladp0003s0153, Kaladp0004s0006,
Kaladp0004s0016, Kaladp0004s0018, Kaladp0004s0021, Kaladp0004s0039, Kaladp0005s0005, Kaladp0005s0016, Kaladp0005s0038, Kaladp0005s0039, Kaladp0005s0066, Kaladp0005s0074, Kaladp0006s0011, Kaladp0006s0037, Kaladp0006s0050, Kaladp0006s0070, Kaladp0006s0081, Kaladp0006s0090, Kaladp0006s0092, Kaladp0006s0095, Kaladp0006s0109, Kaladp0006s0111, Kaladp0006s0116, Kaladp0006s0124, Kaladp0006s0125, Kaladp0006s0128, Kaladp0006s0129,
Kaladp0007s0008, Kaladp0007s0023, Kaladp0007s0044, Kaladp0007s0045, Kaladp0007s0051, Kaladp0007s0062, Kaladp0007s0073, Kaladp0007s0075, Kaladp0007s0081, Kaladp0007s0086, Kaladp0007s0088, Kaladp0007s0090, Kaladp0007s0095, Kaladp0007s0099, Kaladp0008s0002, Kaladp0008s0005, Kaladp0008s0008, Kaladp0008s0019, Kaladp0008s0031, Kaladp0008s0032, Kaladp0008s0036, Kaladp0008s0037, Kaladp0008s0055, Kaladp0008s0056, Kaladp0008s0058,
Kaladp0008s0073, Kaladp0008s0074, Kaladp0008s0090, Kaladp0008s0102, Kaladp0008s0119, Kaladp0008s0122, Kaladp0008s0123, Kaladp0008s0135, Kaladp0008s0141, Kaladp0008s0142, Kaladp0008s0146, Kaladp0008s0158, Kaladp0008s0161, Kaladp0008s0167, Kaladp0008s0178, Kaladp0008s0204, Kaladp0008s0210, Kaladp0008s0214, Kaladp0008s0215, Kaladp0008s0218, Kaladp0008s0220, Kaladp0008s0232, Kaladp0008s0233, Kaladp0008s0240, Kaladp0008s0245,
Kaladp0008s0250, Kaladp0008s0278, Kaladp0008s0279, Kaladp0008s0291, Kaladp0008s0310, Kaladp0008s0316, Kaladp0008s0321, Kaladp0008s0325, Kaladp0008s0330, Kaladp0008s0387, Kaladp0008s0427, Kaladp0008s0441, Kaladp0008s0442, Kaladp0008s0477, Kaladp0008s0488, Kaladp0008s0490, Kaladp0008s0510, Kaladp0008s0520, Kaladp0008s0522, Kaladp0008s0531, Kaladp0008s0547, Kaladp0008s0568, Kaladp0008s0580, Kaladp0008s0585, Kaladp0008s0586,
Kaladp0008s0589, Kaladp0008s0618, Kaladp0008s0634, Kaladp0008s0635, Kaladp0008s0651, Kaladp0008s0661, Kaladp0008s0711, Kaladp0008s0731, Kaladp0008s0810, Kaladp0008s0825, Kaladp0008s0833, Kaladp0008s0836, Kaladp0008s0857, Kaladp0008s0876, Kaladp0008s0886, Kaladp0009s0005, Kaladp0009s0008, Kaladp0009s0015, Kaladp0009s0042, Kaladp0009s0050, Kaladp0009s0051, Kaladp0009s0054, Kaladp0010s0022, Kaladp0010s0031, Kaladp0010s0036,
Kaladp0010s0057, Kaladp0010s0062, Kaladp0010s0068, Kaladp0010s0124, Kaladp0010s0181, Kaladp0010s0199, Kaladp0010s0201, Kaladp0010s0209, Kaladp0010s0213, Kaladp0010s0217, Kaladp0010s0227, Kaladp0011s0003, Kaladp0011s0020, Kaladp0011s0026, Kaladp0011s0028, Kaladp0011s0046, Kaladp0011s0070, Kaladp0011s0072, Kaladp0011s0084, Kaladp0011s0097, Kaladp0011s0105, Kaladp0011s0135, Kaladp0011s0149, Kaladp0011s0178, Kaladp0011s0180,
Kaladp0011s0207, Kaladp0011s0222, Kaladp0011s0230, Kaladp0011s0244, Kaladp0011s0273, Kaladp0011s0274, Kaladp0011s0282, Kaladp0011s0288, Kaladp0011s0308, Kaladp0011s0309, Kaladp0011s0331, Kaladp0011s0349, Kaladp0011s0403, Kaladp0011s0417, Kaladp0011s0448, Kaladp0011s0451, Kaladp0011s0458, Kaladp0011s0459, Kaladp0011s0464, Kaladp0011s0472, Kaladp0011s0486, Kaladp0011s0489, Kaladp0011s0499, Kaladp0011s0502, Kaladp0011s0514,
Kaladp0011s0524, Kaladp0011s0566, Kaladp0011s0575, Kaladp0011s0582, Kaladp0011s0602, Kaladp0011s0614, Kaladp0011s0631, Kaladp0011s0641, Kaladp0011s0664, Kaladp0011s0665, Kaladp0011s0673, Kaladp0011s0691, Kaladp0011s0698, Kaladp0011s0709, Kaladp0011s0747, Kaladp0011s0751, Kaladp0011s0760, Kaladp0011s0761, Kaladp0011s0778, Kaladp0011s0806, Kaladp0011s0817, Kaladp0011s0821, Kaladp0011s0833, Kaladp0011s0853, Kaladp0011s0855,
Kaladp0011s0864, Kaladp0011s0882, Kaladp0011s0883, Kaladp0011s0884, Kaladp0011s0905, Kaladp0011s0912, Kaladp0011s0922, Kaladp0011s0923, Kaladp0011s0924, Kaladp0011s0927, Kaladp0011s0946, Kaladp0011s0999, Kaladp0011s1008, Kaladp0011s1015, Kaladp0011s1035, Kaladp0011s1053, Kaladp0011s1066, Kaladp0011s1069, Kaladp0011s1082, Kaladp0011s1087, Kaladp0011s1090, Kaladp0011s1114, Kaladp0011s1122, Kaladp0011s1127, Kaladp0011s1145,
Kaladp0011s1150, Kaladp0011s1152, Kaladp0011s1165, Kaladp0011s1192, Kaladp0011s1194, Kaladp0011s1222, Kaladp0011s1237, Kaladp0011s1242, Kaladp0011s1247, Kaladp0011s1258, Kaladp0011s1287, Kaladp0011s1293, Kaladp0011s1330, Kaladp0011s1331, Kaladp0011s1348, Kaladp0011s1349, Kaladp0011s1351, Kaladp0011s1360, Kaladp0011s1365, Kaladp0012s0028, Kaladp0012s0029, Kaladp0012s0030, Kaladp0012s0035, Kaladp0012s0040, Kaladp0012s0056,
Kaladp0012s0068, Kaladp0012s0074, Kaladp0012s0075, Kaladp0012s0082, Kaladp0012s0112, Kaladp0013s0015, Kaladp0013s0039, Kaladp0014s0018, Kaladp0015s0007, Kaladp0015s0031, Kaladp0015s0032, Kaladp0015s0041, Kaladp0015s0076, Kaladp0015s0077, Kaladp0015s0105, Kaladp0015s0108, Kaladp0015s0118, Kaladp0015s0130, Kaladp0015s0139, Kaladp0015s0144, Kaladp0015s0149, Kaladp0015s0153, Kaladp0015s0192, Kaladp0015s0201, Kaladp0015s0216,
Kaladp0016s0009, Kaladp0016s0043, Kaladp0016s0048, Kaladp0016s0064, Kaladp0016s0065, Kaladp0016s0068, Kaladp0016s0072, Kaladp0016s0077, Kaladp0016s0078, Kaladp0016s0079, Kaladp0016s0083, Kaladp0016s0094, Kaladp0016s0111, Kaladp0016s0117, Kaladp0016s0138, Kaladp0016s0145, Kaladp0016s0156, Kaladp0016s0215, Kaladp0016s0221, Kaladp0016s0257, Kaladp0016s0268, Kaladp0016s0276, Kaladp0016s0296, Kaladp0016s0308, Kaladp0016s0309,
Kaladp0016s0311, Kaladp0016s0358, Kaladp0016s0359, Kaladp0016s0360, Kaladp0016s0363, Kaladp0016s0378, Kaladp0016s0386, Kaladp0016s0398, Kaladp0017s0022, Kaladp0017s0029, Kaladp0017s0030, Kaladp0017s0032, Kaladp0018s0009, Kaladp0018s0011, Kaladp0018s0013, Kaladp0018s0018, Kaladp0018s0022, Kaladp0018s0031, Kaladp0018s0045, Kaladp0018s0063, Kaladp0018s0109, Kaladp0018s0124, Kaladp0018s0138, Kaladp0018s0172, Kaladp0018s0177,
Kaladp0018s0194, Kaladp0018s0196, Kaladp0018s0197, Kaladp0018s0211, Kaladp0018s0232, Kaladp0018s0247, Kaladp0018s0253, Kaladp0018s0266, Kaladp0018s0277, Kaladp0018s0280, Kaladp0018s0284, Kaladp0018s0297, Kaladp0018s0305, Kaladp0018s0306, Kaladp0018s0312, Kaladp0019s0028, Kaladp0019s0054, Kaladp0019s0068, Kaladp0019s0087, Kaladp0019s0092, Kaladp0019s0099, Kaladp0019s0102, Kaladp0019s0105, Kaladp0019s0108, Kaladp0019s0114,
Kaladp0019s0129, Kaladp0019s0130, Kaladp0019s0133, Kaladp0019s0136, Kaladp0019s0138, Kaladp0019s0139, Kaladp0019s0148, Kaladp0020s0009, Kaladp0020s0016, Kaladp0020s0019, Kaladp0020s0028, Kaladp0020s0036, Kaladp0020s0043, Kaladp0020s0044, Kaladp0020s0048, Kaladp0020s0052, Kaladp0020s0056, Kaladp0020s0070, Kaladp0020s0082, Kaladp0020s0088, Kaladp0020s0114, Kaladp0020s0115, Kaladp0020s0119, Kaladp0020s0120, Kaladp0020s0141,
Kaladp0020s0181, Kaladp0020s0182, Kaladp0020s0183, Kaladp0020s0184, Kaladp0020s0199, Kaladp0020s0218, Kaladp0020s0219, Kaladp0021s0031, Kaladp0021s0036, Kaladp0021s0039, Kaladp0021s0040, Kaladp0021s0041, Kaladp0021s0102, Kaladp0022s0013, Kaladp0022s0021, Kaladp0022s0030, Kaladp0022s0052, Kaladp0022s0092, Kaladp0022s0124, Kaladp0022s0137, Kaladp0022s0151, Kaladp0022s0154, Kaladp0022s0155, Kaladp0022s0156, Kaladp0022s0158,
Kaladp0022s0173, Kaladp0022s0185, Kaladp0022s0189, Kaladp0022s0197, Kaladp0022s0204, Kaladp0022s0229, Kaladp0022s0235, Kaladp0022s0236, Kaladp0022s0241, Kaladp0023s0002, Kaladp0023s0020, Kaladp0023s0043, Kaladp0023s0066, Kaladp0023s0070, Kaladp0023s0102, Kaladp0023s0105, Kaladp0023s0106, Kaladp0024s0020, Kaladp0024s0024, Kaladp0024s0043, Kaladp0024s0048, Kaladp0024s0052, Kaladp0024s0054, Kaladp0024s0055, Kaladp0024s0062,
Kaladp0024s0095, Kaladp0024s0121, Kaladp0024s0141, Kaladp0024s0182, Kaladp0024s0228, Kaladp0024s0233, Kaladp0024s0234, Kaladp0024s0235, Kaladp0024s0244, Kaladp0024s0245, Kaladp0024s0250, Kaladp0024s0256, Kaladp0024s0276, Kaladp0024s0283, Kaladp0024s0285, Kaladp0024s0321, Kaladp0024s0331, Kaladp0024s0332, Kaladp0024s0340, Kaladp0024s0342, Kaladp0024s0362, Kaladp0024s0364, Kaladp0024s0368, Kaladp0024s0369, Kaladp0024s0374,
Kaladp0024s0384, Kaladp0024s0397, Kaladp0024s0400, Kaladp0024s0403, Kaladp0024s0433, Kaladp0024s0442, Kaladp0024s0452, Kaladp0024s0478, Kaladp0024s0489, Kaladp0024s0491, Kaladp0024s0495, Kaladp0024s0519, Kaladp0024s0530, Kaladp0024s0534, Kaladp0024s0535, Kaladp0024s0536, Kaladp0024s0571, Kaladp0024s0572, Kaladp0024s0577, Kaladp0024s0586, Kaladp0024s0598, Kaladp0024s0619, Kaladp0024s0625, Kaladp0024s0626, Kaladp0024s0652,
Kaladp0024s0703, Kaladp0024s0711, Kaladp0024s0719, Kaladp0024s0746, Kaladp0024s0773, Kaladp0024s0792, Kaladp0024s0799, Kaladp0024s0800, Kaladp0024s0804, Kaladp0024s0814, Kaladp0024s0837, Kaladp0024s0841, Kaladp0024s0864, Kaladp0024s0865, Kaladp0024s0888, Kaladp0024s0904, Kaladp0024s0910, Kaladp0024s0913, Kaladp0024s0937, Kaladp0024s0947, Kaladp0024s0953, Kaladp0024s0958, Kaladp0024s0959, Kaladp0024s0965, Kaladp0024s0969,
Kaladp0024s0980, Kaladp0024s1004, Kaladp0025s0005, Kaladp0025s0020, Kaladp0025s0022, Kaladp0025s0025, Kaladp0025s0031, Kaladp0025s0039, Kaladp0026s0020, Kaladp0026s0021, Kaladp0026s0027, Kaladp0026s0040, Kaladp0026s0043, Kaladp0026s0058, Kaladp0026s0064, Kaladp0026s0077, Kaladp0026s0080, Kaladp0026s0083, Kaladp0026s0101, Kaladp0026s0102, Kaladp0026s0112, Kaladp0026s0133, Kaladp0026s0141, Kaladp0026s0143, Kaladp0027s0021,
Kaladp0027s0043, Kaladp0027s0063, Kaladp0028s0014, Kaladp0028s0028, Kaladp0028s0038, Kaladp0028s0045, Kaladp0028s0052, Kaladp0028s0071, Kaladp0028s0090, Kaladp0029s0042, Kaladp0029s0044, Kaladp0029s0064, Kaladp0029s0079, Kaladp0029s0084, Kaladp0029s0101, Kaladp0029s0112, Kaladp0029s0113, Kaladp0029s0118, Kaladp0029s0124, Kaladp0029s0126, Kaladp0029s0129, Kaladp0029s0139, Kaladp0029s0161, Kaladp0030s0005, Kaladp0030s0007,
Kaladp0030s0010, Kaladp0030s0021, Kaladp0030s0029, Kaladp0030s0034, Kaladp0030s0048, Kaladp0030s0077, Kaladp0030s0090, Kaladp0030s0092, Kaladp0030s0099, Kaladp0030s0111, Kaladp0030s0113, Kaladp0030s0115, Kaladp0030s0116, Kaladp0031s0003, Kaladp0031s0011, Kaladp0031s0018, Kaladp0031s0021, Kaladp0031s0029, Kaladp0031s0033, Kaladp0031s0042, Kaladp0031s0050, Kaladp0031s0060, Kaladp0031s0094, Kaladp0031s0117, Kaladp0031s0127,
Kaladp0031s0129, Kaladp0031s0133, Kaladp0031s0158, Kaladp0032s0007, Kaladp0032s0010, Kaladp0032s0023, Kaladp0032s0045, Kaladp0032s0046, Kaladp0032s0047, Kaladp0032s0051, Kaladp0032s0060, Kaladp0032s0065, Kaladp0032s0105, Kaladp0032s0131, Kaladp0032s0132, Kaladp0032s0137, Kaladp0032s0161, Kaladp0032s0162, Kaladp0032s0163, Kaladp0032s0179, Kaladp0032s0180, Kaladp0032s0207, Kaladp0032s0218, Kaladp0032s0234, Kaladp0032s0249,
Kaladp0032s0257, Kaladp0032s0258, Kaladp0032s0294, Kaladp0032s0334, Kaladp0032s0337, Kaladp0032s0340, Kaladp0032s0346, Kaladp0032s0352, Kaladp0032s0353, Kaladp0032s0379, Kaladp0032s0382, Kaladp0032s0392, Kaladp0032s0394, Kaladp0032s0401, Kaladp0032s0408, Kaladp0032s0417, Kaladp0032s0427, Kaladp0032s0435, Kaladp0032s0437, Kaladp0032s0450, Kaladp0033s0012, Kaladp0033s0013, Kaladp0033s0042, Kaladp0033s0062, Kaladp0033s0077,
Kaladp0033s0087, Kaladp0033s0114, Kaladp0033s0132, Kaladp0033s0133, Kaladp0033s0139, Kaladp0033s0164, Kaladp0033s0178, Kaladp0033s0182, Kaladp0033s0184, Kaladp0033s0186, Kaladp0033s0209, Kaladp0033s0211, Kaladp0033s0224, Kaladp0033s0229, Kaladp0033s0232, Kaladp0033s0235, Kaladp0033s0242, Kaladp0033s0243, Kaladp0033s0250, Kaladp0033s0251, Kaladp0033s0271, Kaladp0033s0278, Kaladp0033s0288, Kaladp0033s0299, Kaladp0033s0300,
Kaladp0033s0307, Kaladp0033s0312, Kaladp0033s0317, Kaladp0033s0318, Kaladp0033s0333, Kaladp0034s0001, Kaladp0034s0063, Kaladp0034s0081, Kaladp0034s0082, Kaladp0034s0103, Kaladp0034s0117, Kaladp0034s0121, Kaladp0034s0122, Kaladp0034s0124, Kaladp0034s0125, Kaladp0034s0130, Kaladp0034s0131, Kaladp0034s0138, Kaladp0034s0144, Kaladp0034s0152, Kaladp0034s0159, Kaladp0034s0161, Kaladp0034s0163, Kaladp0034s0176, Kaladp0034s0202,
Kaladp0034s0208, Kaladp0034s0209, Kaladp0034s0239, Kaladp0035s0004, Kaladp0035s0006, Kaladp0035s0011, Kaladp0035s0014, Kaladp0035s0045, Kaladp0035s0070, Kaladp0035s0080, Kaladp0035s0083, Kaladp0035s0088, Kaladp0036s0006, Kaladp0036s0015, Kaladp0036s0023, Kaladp0036s0029, Kaladp0036s0054, Kaladp0036s0060, Kaladp0036s0091, Kaladp0036s0092, Kaladp0036s0093, Kaladp0036s0114, Kaladp0036s0115, Kaladp0036s0121, Kaladp0036s0134,
Kaladp0036s0174, Kaladp0036s0185, Kaladp0036s0188, Kaladp0036s0198, Kaladp0036s0202, Kaladp0036s0247, Kaladp0036s0300, Kaladp0036s0301, Kaladp0036s0305, Kaladp0036s0316, Kaladp0037s0013, Kaladp0037s0020, Kaladp0037s0029, Kaladp0037s0066, Kaladp0037s0071, Kaladp0037s0072, Kaladp0037s0117, Kaladp0037s0121, Kaladp0037s0141, Kaladp0037s0147, Kaladp0037s0179, Kaladp0037s0186, Kaladp0037s0207, Kaladp0037s0217, Kaladp0037s0218,
Kaladp0037s0242, Kaladp0037s0243, Kaladp0037s0274, Kaladp0037s0279, Kaladp0037s0288, Kaladp0037s0291, Kaladp0037s0297, Kaladp0037s0302, Kaladp0037s0318, Kaladp0037s0326, Kaladp0037s0347, Kaladp0037s0368, Kaladp0037s0371, Kaladp0037s0404, Kaladp0037s0410, Kaladp0037s0417, Kaladp0037s0422, Kaladp0037s0429, Kaladp0037s0430, Kaladp0037s0434, Kaladp0037s0455, Kaladp0037s0456, Kaladp0037s0457, Kaladp0037s0459, Kaladp0037s0460,
Kaladp0037s0462, Kaladp0037s0465, Kaladp0037s0467, Kaladp0037s0480, Kaladp0037s0489, Kaladp0037s0494, Kaladp0037s0502, Kaladp0037s0521, Kaladp0037s0527, Kaladp0037s0532, Kaladp0038s0009, Kaladp0038s0026, Kaladp0038s0033, Kaladp0038s0036, Kaladp0038s0061, Kaladp0038s0065, Kaladp0038s0095, Kaladp0038s0131, Kaladp0038s0135, Kaladp0038s0136, Kaladp0038s0139, Kaladp0038s0145, Kaladp0039s0051, Kaladp0039s0052, Kaladp0039s0073,
Kaladp0039s0075, Kaladp0039s0077, Kaladp0039s0105, Kaladp0039s0119, Kaladp0039s0125, Kaladp0039s0143, Kaladp0039s0145, Kaladp0039s0158, Kaladp0039s0164, Kaladp0039s0172, Kaladp0039s0194, Kaladp0039s0200, Kaladp0039s0228, Kaladp0039s0256, Kaladp0039s0285, Kaladp0039s0294, Kaladp0039s0301, Kaladp0039s0305, Kaladp0039s0318, Kaladp0039s0329, Kaladp0039s0330, Kaladp0039s0331, Kaladp0039s0342, Kaladp0039s0365, Kaladp0039s0374,
Kaladp0039s0385, Kaladp0039s0445, Kaladp0039s0453, Kaladp0039s0455, Kaladp0039s0475, Kaladp0039s0477, Kaladp0039s0499, Kaladp0039s0509, Kaladp0039s0554, Kaladp0039s0569, Kaladp0039s0571, Kaladp0039s0577, Kaladp0039s0591, Kaladp0039s0594, Kaladp0039s0604, Kaladp0039s0610, Kaladp0039s0618, Kaladp0039s0632, Kaladp0039s0643, Kaladp0039s0663, Kaladp0039s0667, Kaladp0039s0668, Kaladp0039s0682, Kaladp0039s0700, Kaladp0039s0701,
Kaladp0039s0711, Kaladp0039s0718, Kaladp0039s0721, Kaladp0039s0724, Kaladp0039s0730, Kaladp0039s0743, Kaladp0039s0768, Kaladp0039s0775, Kaladp0040s0002, Kaladp0040s0015, Kaladp0040s0020, Kaladp0040s0033, Kaladp0040s0036, Kaladp0040s0046, Kaladp0040s0052, Kaladp0040s0055, Kaladp0040s0069, Kaladp0040s0083, Kaladp0040s0096, Kaladp0040s0110, Kaladp0040s0123, Kaladp0040s0124, Kaladp0040s0126, Kaladp0040s0129, Kaladp0040s0144,
Kaladp0040s0146, Kaladp0040s0161, Kaladp0040s0176, Kaladp0040s0177, Kaladp0040s0188, Kaladp0040s0195, Kaladp0040s0201, Kaladp0040s0203, Kaladp0040s0211, Kaladp0040s0213, Kaladp0040s0217, Kaladp0040s0231, Kaladp0040s0252, Kaladp0040s0262, Kaladp0040s0280, Kaladp0040s0302, Kaladp0040s0318, Kaladp0040s0349, Kaladp0040s0358, Kaladp0040s0369, Kaladp0040s0393, Kaladp0040s0405, Kaladp0040s0413, Kaladp0040s0427, Kaladp0040s0432,
Kaladp0040s0434, Kaladp0040s0438, Kaladp0040s0440, Kaladp0040s0448, Kaladp0040s0450, Kaladp0040s0466, Kaladp0040s0484, Kaladp0040s0487, Kaladp0040s0494, Kaladp0040s0513, Kaladp0040s0519, Kaladp0040s0531, Kaladp0040s0544, Kaladp0040s0564, Kaladp0040s0568, Kaladp0040s0571, Kaladp0040s0577, Kaladp0040s0582, Kaladp0040s0611, Kaladp0040s0622, Kaladp0040s0623, Kaladp0040s0661, Kaladp0040s0667, Kaladp0040s0669, Kaladp0040s0675,
Kaladp0040s0686, Kaladp0040s0687, Kaladp0040s0698, Kaladp0040s0720, Kaladp0040s0722, Kaladp0040s0734, Kaladp0040s0746, Kaladp0041s0013, Kaladp0041s0041, Kaladp0041s0042, Kaladp0041s0057, Kaladp0041s0058, Kaladp0042s0013, Kaladp0042s0037, Kaladp0042s0042, Kaladp0042s0046, Kaladp0042s0053, Kaladp0042s0075, Kaladp0042s0082, Kaladp0042s0091, Kaladp0042s0108, Kaladp0042s0129, Kaladp0042s0140, Kaladp0042s0161, Kaladp0042s0170,
Kaladp0042s0174, Kaladp0042s0181, Kaladp0042s0206, Kaladp0042s0219, Kaladp0042s0221, Kaladp0042s0222, Kaladp0042s0231, Kaladp0042s0242, Kaladp0042s0252, Kaladp0042s0259, Kaladp0042s0266, Kaladp0042s0280, Kaladp0042s0299, Kaladp0042s0317, Kaladp0042s0333, Kaladp0042s0339, Kaladp0042s0350, Kaladp0042s0371, Kaladp0042s0373, Kaladp0042s0386, Kaladp0043s0003, Kaladp0043s0007, Kaladp0043s0009, Kaladp0043s0010, Kaladp0043s0013,
Kaladp0043s0023, Kaladp0043s0033, Kaladp0043s0058, Kaladp0043s0074, Kaladp0043s0075, Kaladp0043s0088, Kaladp0043s0125, Kaladp0043s0133, Kaladp0043s0194, Kaladp0043s0218, Kaladp0043s0225, Kaladp0043s0227, Kaladp0043s0241, Kaladp0043s0243, Kaladp0043s0252, Kaladp0043s0256, Kaladp0043s0270, Kaladp0043s0300, Kaladp0043s0303, Kaladp0043s0306, Kaladp0043s0311, Kaladp0044s0004, Kaladp0044s0005, Kaladp0044s0013, Kaladp0044s0021,
Kaladp0044s0028, Kaladp0044s0030, Kaladp0044s0064, Kaladp0044s0068, Kaladp0044s0076, Kaladp0044s0095, Kaladp0044s0096, Kaladp0044s0101, Kaladp0044s0103, Kaladp0045s0008, Kaladp0045s0027, Kaladp0045s0039, Kaladp0045s0062, Kaladp0045s0074, Kaladp0045s0107, Kaladp0045s0109, Kaladp0045s0119, Kaladp0045s0134, Kaladp0045s0135, Kaladp0045s0146, Kaladp0045s0176, Kaladp0045s0183, Kaladp0045s0197, Kaladp0045s0199, Kaladp0045s0205,
Kaladp0045s0213, Kaladp0045s0239, Kaladp0045s0273, Kaladp0045s0292, Kaladp0045s0309, Kaladp0045s0313, Kaladp0045s0317, Kaladp0045s0334, Kaladp0045s0339, Kaladp0045s0341, Kaladp0045s0345, Kaladp0045s0351, Kaladp0045s0355, Kaladp0045s0369, Kaladp0045s0396, Kaladp0045s0399, Kaladp0045s0401, Kaladp0045s0404, Kaladp0045s0429, Kaladp0045s0436, Kaladp0045s0442, Kaladp0045s0459, Kaladp0045s0463, Kaladp0045s0470, Kaladp0045s0471,
Kaladp0045s0483, Kaladp0045s0498, Kaladp0045s0504, Kaladp0045s0505, Kaladp0045s0527, Kaladp0045s0539, Kaladp0046s0004, Kaladp0046s0022, Kaladp0046s0025, Kaladp0046s0045, Kaladp0046s0049, Kaladp0046s0068, Kaladp0046s0076, Kaladp0046s0087, Kaladp0046s0091, Kaladp0046s0093, Kaladp0046s0114, Kaladp0046s0125, Kaladp0046s0137, Kaladp0046s0145, Kaladp0046s0149, Kaladp0046s0153, Kaladp0046s0157, Kaladp0046s0183, Kaladp0046s0197,
Kaladp0046s0199, Kaladp0046s0206, Kaladp0046s0214, Kaladp0046s0238, Kaladp0046s0247, Kaladp0046s0255, Kaladp0046s0257, Kaladp0046s0260, Kaladp0046s0262, Kaladp0046s0265, Kaladp0046s0266, Kaladp0046s0267, Kaladp0046s0274, Kaladp0046s0285, Kaladp0046s0289, Kaladp0046s0292, Kaladp0046s0319, Kaladp0046s0328, Kaladp0046s0332, Kaladp0046s0337, Kaladp0047s0012, Kaladp0047s0023, Kaladp0047s0026, Kaladp0047s0040, Kaladp0047s0076,
Kaladp0047s0078, Kaladp0047s0107, Kaladp0047s0108, Kaladp0047s0152, Kaladp0047s0165, Kaladp0047s0181, Kaladp0047s0201, Kaladp0047s0202, Kaladp0047s0203, Kaladp0047s0233, Kaladp0047s0271, Kaladp0048s0017, Kaladp0048s0030, Kaladp0048s0031, Kaladp0048s0041, Kaladp0048s0070, Kaladp0048s0128, Kaladp0048s0131, Kaladp0048s0143, Kaladp0048s0155, Kaladp0048s0157, Kaladp0048s0183, Kaladp0048s0194, Kaladp0048s0267, Kaladp0048s0273,
Kaladp0048s0274, Kaladp0048s0276, Kaladp0048s0308, Kaladp0048s0325, Kaladp0048s0331, Kaladp0048s0354, Kaladp0048s0365, Kaladp0048s0372, Kaladp0048s0373, Kaladp0048s0404, Kaladp0048s0423, Kaladp0048s0424, Kaladp0048s0429, Kaladp0048s0453, Kaladp0048s0467, Kaladp0048s0470, Kaladp0048s0488, Kaladp0048s0493, Kaladp0048s0510, Kaladp0048s0517, Kaladp0048s0525, Kaladp0048s0526, Kaladp0048s0568, Kaladp0048s0579, Kaladp0048s0622,
Kaladp0048s0626, Kaladp0048s0669, Kaladp0048s0681, Kaladp0048s0690, Kaladp0048s0694, Kaladp0048s0713, Kaladp0048s0724, Kaladp0048s0731, Kaladp0048s0745, Kaladp0048s0758, Kaladp0048s0759, Kaladp0048s0791, Kaladp0048s0811, Kaladp0048s0817, Kaladp0048s0831, Kaladp0048s0843, Kaladp0048s0846, Kaladp0048s0856, Kaladp0048s0858, Kaladp0048s0868, Kaladp0048s0874, Kaladp0048s0876, Kaladp0048s0898, Kaladp0048s0899, Kaladp0048s0904,
Kaladp0048s0938, Kaladp0048s0953, Kaladp0048s0963, Kaladp0049s0021, Kaladp0049s0043, Kaladp0049s0054, Kaladp0050s0009, Kaladp0050s0011, Kaladp0050s0043, Kaladp0050s0053, Kaladp0050s0054, Kaladp0050s0058, Kaladp0050s0059, Kaladp0050s0062, Kaladp0050s0063, Kaladp0050s0066, Kaladp0050s0094, Kaladp0050s0100, Kaladp0050s0111, Kaladp0050s0113, Kaladp0050s0170, Kaladp0050s0177, Kaladp0050s0189, Kaladp0050s0212, Kaladp0050s0216,
Kaladp0050s0238, Kaladp0050s0244, Kaladp0050s0279, Kaladp0050s0287, Kaladp0050s0291, Kaladp0050s0302, Kaladp0050s0318, Kaladp0050s0321, Kaladp0050s0328, Kaladp0050s0349, Kaladp0051s0006, Kaladp0051s0020, Kaladp0051s0025, Kaladp0051s0039, Kaladp0051s0066, Kaladp0051s0101, Kaladp0051s0106, Kaladp0051s0110, Kaladp0052s0004, Kaladp0052s0011, Kaladp0052s0012, Kaladp0052s0019, Kaladp0052s0028, Kaladp0052s0031, Kaladp0053s0007,
Kaladp0053s0022, Kaladp0053s0025, Kaladp0053s0043, Kaladp0053s0051, Kaladp0053s0059, Kaladp0053s0070, Kaladp0053s0074, Kaladp0053s0075, Kaladp0053s0085, Kaladp0053s0119, Kaladp0053s0154, Kaladp0053s0212, Kaladp0053s0235, Kaladp0053s0259, Kaladp0053s0276, Kaladp0053s0290, Kaladp0053s0295, Kaladp0053s0304, Kaladp0053s0306, Kaladp0053s0353, Kaladp0053s0366, Kaladp0053s0382, Kaladp0053s0384, Kaladp0053s0387, Kaladp0053s0402
